One subsystem of Gut microbiome atlas model msp_0830, a genome-scale metabolic model of unclassified Rhodospirillaceae (metagenomic species pangenome msp_0830): 3 reactions.
The model file names no subsystems; reactions are grouped by the subsystem or pathway that their identifiers have in BiGG, VMH, KEGG or MetaCyc, so a group may be only a fragment of its pathway.

1. Benzoyl phosphate phosphohydrolase, EC 3.6.1.7
   H2O + Benzoyl phosphate -> Phosphate + 2 H+ + Benzoate  (cytosol)

2. 4-Nitrophenyl phosphate phosphohydrolase, EC 3.1.3.1, 3.1.3.2, 3.1.3.41
   H2O + 4-Nitrophenyl phosphate -> Phosphate + H+ + PNP  (cytosol)

3. 3-hydroxy-5-oxohexanoyl-CoA:acetate CoA-transferase, EC 2.8.3.8
   Acetyl-CoA + 3-Hydroxy-5-oxohexanoate <-> Acetate + 3-Hydroxy-5-oxohexanoyl-CoA  (cytosol)

Subsystem: Aminobenzoate degradation